Organism: Aquitalea magnusonii. Proteins placed by automatic annotation (unreviewed entries).

Sub-pathway: pyridoxal 5'-phosphate from pyridoxine 5'-phosphate
Step 1 of 1: pyridoxal 5'-phosphate synthase (EC 1.4.3.5). Genes: pdxH (DFR38_103312, A0A318JXR5), pdxH (DLM_4055, A0A3G9GMC9)
  pyridoxine 5'-phosphate + O2 = pyridoxal 5'-phosphate + H2O2 [RHEA:15149]
  pyridoxamine 5'-phosphate + O2 + H2O = pyridoxal 5'-phosphate + H2O2 + NH4(+) [RHEA:15817]

Pathway: pyridoxal 5'-phosphate salvage (cofactor metabolism) in Aquitalea magnusonii.
